A KEGG organism pathway
Organism: Phocoena sinus (vaquita) (Eukaryotes > Animals > Mammals > Artiodactyla)
Projected from a reference pathway through KEGG orthologs, so not all of it need apply to this organism.

Interactions and regulation (reference wiring, genes placed by orthology):
  Angiotensin II activates AGTR1.
  ACE2 has lost its interaction with Angiotensin (1-7).
  Angiotensin (1-7) has lost its interaction with MAS1.
  CYBB activates Superoxide/Hydrogen peroxide.
  Superoxide/Hydrogen peroxide activates NFKB1/RELA.
  NFKB1/RELA induces expression of TNF, IL6, IL1B, IL12A/IL12B, 116758766 [MMP3], MMP1, 116744937 [CCL2] and CXCL8.
  TNF activates TNFRSF1A.
  TNFRSF1A indirectly activates NFKBIA/NFKBIB.
  HBEGF activates EGFR.
  ADAM17 activates TNF, HBEGF and IL6R.
  RNA has lost its interaction with the complex of RPS4X group (RPS4X, RPS5, RPS6, RPS8, RPS9, RPS10, RPS11, RPS13, RPS14, RPS15, RPS15A, RPS16, RPS17, RPS18, RPS20, RPS24, RPS27A, RPS28, RPS29, RPSA, 116744742 [RP-S2e], 116759342 [RP-S3e], 116757104 [RP-S3Ae], 116763218 [RP-S5e], 116741887 [RP-S6e], 116755897 [RP-S6e], 116758256 [RP-S6e], 116763320 [RP-S6e], 116763702 [RP-S8e], 116755086 [RP-S13e], 116743001 [RP-S15e], 116740904 [RP-S19e], 116744474 [RP-S20e], 116741329 [RP-S21e], 116753322 [RP-S23e], 116756669 [RP-S26e], 116746041 [RP-S27e], 116750541 [RP-S27Ae], 116759408 [RP-S27Ae], 116760577 [RP-S27Ae], 116763905 [RP-S27Ae], 116761847 [RP-S29e], 116759453 [RP-SAe]) + RPL3L group (RPL3L, RPL3, RPL5, RPL7A, RPL10, RPL10L, RPL10A, RPL11, RPL12, RPL14, RPL18, RPL18A, RPL19, RPL22, RSL24D1, RPL24, RPL26, RPL26L1, RPL27, RPL29, RPL30, RPL36, RPL38, UBA52, RPLP0, RPLP2, 116747500 [RP-L4e], 116749611 [RP-L6e], 116754107 [RP-L10e], 116746115 [RP-L10Ae], 116757945 [RP-L11e], 116761797 [RP-L12e], 116751476 [RP-L13Ae], 116750624 [RP-L14e], 116743888 [RP-L17e], 116739569 [RP-L22e], 116747300 [RP-L24e], 116748464 [RP-L26e], 116755799 [RP-L26e], 116740334 [RP-L27e], 116762236 [RP-L28e], 116761709 [RP-L29e], 116753549 [RP-L30e], 116765002 [RP-L31e], 116746263 [RP-L34e], 116758526 [RP-L34e], 116759660 [RP-L35e], 116748471 [RP-L35Ae], 116762783 [RP-L36e], 116764351 [RP-L36e], 116760049 [RP-L37e], 116746189 [RP-L37Ae], 116759821 [RP-L37Ae], 116754033 [RP-L39e], 116762914 [RP-LP0], 116739192 [RP-LP1], 116739777 [RP-LP1], 116763289 [RP-LP1]).
  IL6 activates IL6R.
  IL6R activates IL6ST.
  IL6ST activates JAK1.
  JAK1 activates STAT3.
  STAT3 activates NFKB1/RELA.
  IL6 activates the complex of IL6R + IL6ST.
  The complex of IL6R + IL6ST activates JAK1.
  116758807 [FCGR2A] activates SYK.
  116758807 [FCGR2A] indirectly activates MAPK1 group (MAPK1, MAPK3, MAPK12, MAPK11, MAPK13, MAPK14).
  SYK activates PIK3CD group (PIK3CD, PIK3CB, PIK3CA, PIK3R1, PIK3R2, 116742613 [PIK3R1_2_3]) and PLCG1/PLCG2.
  PLCG1/PLCG2 activates Diacylglycerol.
  Diacylglycerol activates PRKCA/PRKCB/PRKCG.
  TLR2/TLR4 activates MYD88.
  MYD88 activates IRAK1/IRAK4.
  IRAK1/IRAK4 activates TRAF6.
  TRAF6 activates the complex of MAP3K7 + TAB2.
  TLR7/TLR8 activates IRAK1/IRAK4.
  TLR3 activates TRAF3.
  TRAF3 activates the complex of IKBKE + TBK1.
  The complex of IKBKE + TBK1 activates IRF3 by phosphorylation.
  IRF3 induces expression of 116755247 [IFNA] group (116755247 [IFNA], 116755466 [IFNA], 116755467 [IFNA], 116756115 [IFNA]) and IFNB1.
  MAP3K7 indirectly activates MAPK8/MAPK9/MAPK10.
  MAP3K7 activates CHUK/IKBKB/IKBKG by phosphorylation.
  MAPK8/MAPK9/MAPK10 activates JUN/FOS by phosphorylation.
  CHUK/IKBKB/IKBKG phosphorylates NFKBIB/NFKBIA.
  NFKB1/RELA induces expression of NLRP3.
  ISG15 binds IFIH1.
  IFIH1 activates MAVS.
  MAVS activates TRAF3.
  CASP1 activates IL1B.
  ISG15 binds IRF3.
  CGAS activates Cyclic GMP-AMP.
  Cyclic GMP-AMP activates STING1.
  STING1 binds TBK1.
  TBK1 activates IRF3.
  IFNAR1/116752781 [IFNAR2] binds JAK1/TYK2.
  JAK1/TYK2 activates STAT1 and STAT2 by phosphorylation.
  STAT2 binds IRF9.
  IRF9 induces expression of ADAR, OAS2/116765154 [OAS], 116752723 [MX] and EIF2AK2.
  STAT1 binds IRF9.
  C1QA group (C1QA, C1QB, C1QC, C1R, C1S) activates C2 and 116762652 [C4].
  CFB activates C3.
  C3 activates C3AR1.
  C5 activates C5 group (C5, C6, C7, C8A, C8B, C8G, C9).
  C6 group (C6, C7, C8A, C8B, C8G, C9) activates C5 group.
  MBL2/116741610 [MBL] activates MASP1/MASP2.
  MASP1/MASP2 activates MASP1 and F2.
  MASP1 activates CFD.
  CFD activates C3.
  F2 activates F13A1/F13B.

Genes:
  PIK3CD (116751286): phosphatidylinositol 4,5-bisphosphate 3-kinase catalytic subunit delta isoform isoform X1 [K00922; EC 2.7.1.153]
  PIK3CB (116752953): phosphatidylinositol 4,5-bisphosphate 3-kinase catalytic subunit beta isoform isoform X1 [K00922; EC 2.7.1.153]
  PIK3CA (116752990): phosphatidylinositol 4,5-bisphosphate 3-kinase catalytic subunit alpha isoform [K00922; EC 2.7.1.153]
  PLCG1 (116740089): 1-phosphatidylinositol 4,5-bisphosphate phosphodiesterase gamma-1 isoform X1 [K01116; EC 3.1.4.11]
  ACE (116745506): LOW QUALITY PROTEIN: angiotensin-converting enzyme [K01283; EC 3.4.15.1]
  F2 (116757330): prothrombin isoform X1 [K01313; EC 3.4.21.5]
  C1R (116760464): complement C1r subcomponent isoform X1 [K01330; EC 3.4.21.41]
  C1S (116761113): complement C1s subcomponent [K01331; EC 3.4.21.42]
  C2 (116762860): complement C2 isoform X1 [K01332; EC 3.4.21.43]
  CFD (116750930): complement factor D [K01334; EC 3.4.21.46]
  CFB (116762859): complement factor B [K01335; EC 3.4.21.47]
  CASP1 (116758539): caspase-1 isoform X1 [K01370; EC 3.4.22.36]
  MMP1 (116758693): interstitial collagenase [K01388; EC 3.4.24.7]
  116758766: stromelysin-1-like [K01394; EC 3.4.24.17]
  NFKB1 (116754222): nuclear factor NF-kappa-B p105 subunit isoform X1 [K02580]
  NFKBIB (116743662): NF-kappa-B inhibitor beta [K02581]
  116742613: phosphoinositide-3-kinase regulatory subunit alpha/beta/delta [K02649]
  PIK3R1 (116750604): phosphatidylinositol 3-kinase regulatory subunit alpha isoform X1 [K02649]
  PIK3R2 (116751944): phosphatidylinositol 3-kinase regulatory subunit beta [K02649]
  PRKCA (116745476): protein kinase C alpha type [K02677; EC 2.7.11.13]
  116746115: large subunit ribosomal protein L10Ae [K02865]
  RPL10A (116762637): large subunit ribosomal protein L10Ae [K02865]
  RPL10 (116747568): large subunit ribosomal protein L10e [K02866]
  RPL10L (116749329): large subunit ribosomal protein L10e [K02866]
  116754107: large subunit ribosomal protein L10e [K02866]
  RPL11 (116757917): large subunit ribosomal protein L11e [K02868]
  116757945: large subunit ribosomal protein L11e [K02868]
  RPL12 (116755819): large subunit ribosomal protein L12e [K02870]
  116761797: large subunit ribosomal protein L12e [K02870]
  116751476: 60S ribosomal protein L13a-like [K02872]
  116750624: large subunit ribosomal protein L14e [K02875]
  RPL14 (116762765): large subunit ribosomal protein L14e [K02875]
  116743888: 60S ribosomal protein L17-like [K02880]
  RPL18A (116752248): large subunit ribosomal protein L18Ae [K02882]
  RPL18 (116743944): large subunit ribosomal protein L18e [K02883]
  RPL19 (116745981): large subunit ribosomal protein L19e [K02885]
  116739569: 60S ribosomal protein L22-like 1 [K02891]
  RPL22 (116751575): 60S ribosomal protein L22 [K02891]
  116747300: large subunit ribosomal protein L24e [K02896]
  RSL24D1 (116749590): large subunit ribosomal protein L24e [K02896]
  RPL24 (116753616): large subunit ribosomal protein L24e [K02896]
  RPL26 (116746333): large subunit ribosomal protein L26e [K02898]
  116748464: large subunit ribosomal protein L26e [K02898]
  RPL26L1 (116752308): large subunit ribosomal protein L26e [K02898]
  116755799: large subunit ribosomal protein L26e [K02898]
  116740334: large subunit ribosomal protein L27e [K02901]
  RPL27 (116745090): large subunit ribosomal protein L27e [K02901]
  116762236: 60S ribosomal protein L28-like [K02903]
  116761709: large subunit ribosomal protein L29e [K02905]
  RPL29 (116761884): large subunit ribosomal protein L29e [K02905]
  RPL30 (116742696): 60S ribosomal protein L30 [K02908]
  116753549: 60S ribosomal protein L30-like [K02908]
  116765002: 60S ribosomal protein L31-like [K02910]
  116746263: 60S ribosomal protein L34 [K02915]
  116758526: 60S ribosomal protein L34 [K02915]
  116748471: 60S ribosomal protein L35a-like [K02917]
  116759660: 60S ribosomal protein L35-like [K02918]
  RPL36 (116750485): 60S ribosomal protein L36 [K02920]
  116762783: 60S ribosomal protein L36-like [K02920]
  116764351: 60S ribosomal protein L36-like [K02920]
  116746189: LOW QUALITY PROTEIN: 60S ribosomal protein L37a-like [K02921]
  116759821: 60S ribosomal protein L37a-like [K02921]
  116760049: 60S ribosomal protein L37-like [K02922]
  RPL38 (116746254): large subunit ribosomal protein L38e [K02923]
  116754033: 60S ribosomal protein L39-like [K02924]
  RPL3L (116741006): large subunit ribosomal protein L3e [K02925]
  RPL3 (116760847): large subunit ribosomal protein L3e [K02925]
  UBA52 (116750659): ubiquitin-60S ribosomal protein L40 isoform X1 [K02927]
  116747500: LOW QUALITY PROTEIN: 60S ribosomal protein L4-like [K02930]
  RPL5 (116755282): 60S ribosomal protein L5 isoform X1 [K02932]
  116749611: LOW QUALITY PROTEIN: 60S ribosomal protein L6-like [K02934]
  RPL7A (116755124): large subunit ribosomal protein L7Ae [K02936]
  RPLP0 (116739135): large subunit ribosomal protein LP0 [K02941]
  116762914: large subunit ribosomal protein LP0 [K02941]
  116739192: 60S acidic ribosomal protein P1-like isoform X1 [K02942]
  116739777: 60S acidic ribosomal protein P1-like [K02942]
  116763289: 60S acidic ribosomal protein P1-like [K02942]
  RPLP2 (116758787): large subunit ribosomal protein LP2 [K02943]
  RPS10 (116761598): small subunit ribosomal protein S10e [K02947]
  RPS11 (116743698): small subunit ribosomal protein S11e [K02949]
  116755086: small subunit ribosomal protein S13e [K02953]
  RPS13 (116758615): small subunit ribosomal protein S13e [K02953]
  RPS14 (116750588): small subunit ribosomal protein S14e [K02955]
  RPS15A (116739962): 40S ribosomal protein S15a isoform X1 [K02957]
  116743001: small subunit ribosomal protein S15e [K02958]
  RPS15 (116750582): small subunit ribosomal protein S15e [K02958]
  RPS16 (116744493): small subunit ribosomal protein S16e [K02960]
  RPS17 (116749894): small subunit ribosomal protein S17e [K02962]
  RPS18 (116762038): small subunit ribosomal protein S18e [K02964]
  116740904: 40S ribosomal protein S19-like [K02966]
  RPS20 (116742720): small subunit ribosomal protein S20e [K02969]
  116744474: small subunit ribosomal protein S20e [K02969]
  116741329: LOW QUALITY PROTEIN: 40S ribosomal protein S21-like [K02971]
  116753322: 40S ribosomal protein S23 [K02973]
  RPS24 (116741664): small subunit ribosomal protein S24e [K02974]
  116756669: 40S ribosomal protein S26 [K02976]
  116750541: ubiquitin-40S ribosomal protein S27a-like [K02977]
  116759408: ubiquitin-40S ribosomal protein S27a-like [K02977]
  116760577: ubiquitin-like [K02977]
  116763905: ubiquitin-40S ribosomal protein S27a-like [K02977]
  RPS27A (116764213): ubiquitin-40S ribosomal protein S27a [K02977]
  116746041: 40S ribosomal protein S27-like [K02978]
  RPS28 (116752225): small subunit ribosomal protein S28e [K02979]
  RPS29 (116749773): small subunit ribosomal protein S29e [K02980]
  116761847: small subunit ribosomal protein S29e [K02980]
  116744742: LOW QUALITY PROTEIN: 40S ribosomal protein S2-like [K02981]
  116757104: LOW QUALITY PROTEIN: 40S ribosomal protein S3a-like [K02984]
  116759342: 40S ribosomal protein S3-like [K02985]
  RPS4X (116747926): 40S ribosomal protein S4, X isoform isoform X1 [K02987]
  RPS5 (116744818): small subunit ribosomal protein S5e [K02989]
  116763218: small subunit ribosomal protein S5e [K02989]
  116741887: LOW QUALITY PROTEIN: 40S ribosomal protein S6-like [K02991]
  RPS6 (116755272): 40S ribosomal protein S6 isoform X1 [K02991]
  116755897: 40S ribosomal protein S6-like [K02991]
  116758256: 40S ribosomal protein S6-like [K02991]
  116763320: 40S ribosomal protein S6-like [K02991]
  RPS8 (116743853): small subunit ribosomal protein S8e [K02995]
  116763702: small subunit ribosomal protein S8e [K02995]
  RPS9 (116743866): small subunit ribosomal protein S9e [K02997]
  116759453: LOW QUALITY PROTEIN: 40S ribosomal protein SA-like [K02998]
  RPSA (116761916): 40S ribosomal protein SA [K02998]
  TNF (116762489): tumor necrosis factor [K03156]
  TNFRSF1A (116760562): tumor necrosis factor receptor superfamily member 1A [K03158]
  TRAF3 (116748433): TNF receptor-associated factor 3 isoform X1 [K03174]
  TRAF6 (116757663): TNF receptor-associated factor 6 isoform X1 [K03175; EC 2.3.2.27]
  VWF (116760832): von Willebrand factor isoform X1 [K03900]
  FGA (116753847): fibrinogen alpha chain [K03903]
  FGB (116753813): fibrinogen beta chain isoform X1 [K03904]
  FGG (116754315): fibrinogen gamma chain isoform X1 [K03905]
  F13B (116757173): coagulation factor XIII B polypeptide [K03906]
  F13A1 (116761887): LOW QUALITY PROTEIN: coagulation factor XIII A chain [K03917; EC 2.3.2.13]
  C1QA (116757603): complement C1q subcomponent subunit A [K03986]
  C1QB (116744455): complement C1q subcomponent subunit B [K03987]
  C1QC (116744747): complement C1q subcomponent subunit C [K03988]
  116762652: complement C4-B-like isoform X1 [K03989]
  C3 (116751208): complement C3 [K03990]
  116741610: mannose-binding lectin [K03991]
  MBL2 (116741813): mannose-binding lectin [K03991]
  MASP1 (116753625): mannan-binding lectin serine protease 1 [K03992; EC 3.4.21.-]
  MASP2 (116758848): mannan-binding lectin serine protease 2 [K03993; EC 3.4.21.104]
  C5 (116754932): complement C5 [K03994]
  C6 (116751364): complement component 6 [K03995]
  C7 (116751359): complement component 7 [K03996]
  C8A (116763182): complement component 8 subunit alpha [K03997]
  C8B (116759774): complement component 8 subunit beta [K03998]
  C8G (116755726): complement component 8 subunit gamma [K03999]
  C9 (116751895): complement component 9 [K04000]
  C3AR1 (116760173): C3a anaphylatoxin chemotactic receptor [K04009]
  AGTR1 (116753672): type-1 angiotensin II receptor [K04166]
  MAS1 (116763227): proto-oncogene Mas [K04303]
  EGFR (116759758): epidermal growth factor receptor isoform X1 [K04361; EC 2.7.10.1]
  MAPK1 (116738910): mitogen-activated protein kinase 1 [K04371; EC 2.7.11.24]
  MAPK3 (116740620): mitogen-activated protein kinase 3 isoform X1 [K04371; EC 2.7.11.24]
  FOS (116749519): proto-oncogene c-Fos [K04379]
  TAB2 (116763460): TGF-beta-activated kinase 1 and MAP3K7-binding protein 2 [K04404]
  MAP3K7 (116763242): LOW QUALITY PROTEIN: mitogen-activated protein kinase kinase kinase 7 [K04427; EC 2.7.11.25]
  MAPK8 (116741257): mitogen-activated protein kinase 8 isoform X1 [K04440; EC 2.7.11.24]
  MAPK9 (116751302): mitogen-activated protein kinase 9 isoform X1 [K04440; EC 2.7.11.24]
  MAPK10 (116754735): mitogen-activated protein kinase 10 isoform X1 [K04440; EC 2.7.11.24]
  MAPK12 (116760605): mitogen-activated protein kinase 12 isoform X1 [K04441; EC 2.7.11.24]
  MAPK11 (116760782): mitogen-activated protein kinase 11 isoform X1 [K04441; EC 2.7.11.24]
  MAPK13 (116762796): mitogen-activated protein kinase 13 isoform X1 [K04441; EC 2.7.11.24]
  MAPK14 (116762798): mitogen-activated protein kinase 14 isoform X1 [K04441; EC 2.7.11.24]
  JUN (116761115): transcription factor AP-1 [K04448]
  CHUK (116741676): inhibitor of nuclear factor kappa-B kinase subunit alpha isoform X1 [K04467; EC 2.7.11.10]
  IL1B (116764546): interleukin-1 beta [K04519]
  STAT3 (116745657): signal transducer and activator of transcription 3 isoform X1 [K04692]
  IRF9 (116748514): LOW QUALITY PROTEIN: interferon regulatory factor 9 [K04693]
  MYD88 (116761621): myeloid differentiation primary response protein MyD88 isoform X1 [K04729]
  IRAK1 (116747835): interleukin-1 receptor-associated kinase 1 isoform X1 [K04730; EC 2.7.11.1]
  IRAK4 (116760732): interleukin-1 receptor-associated kinase 4 isoform X1 [K04733; EC 2.7.11.1]
  NFKBIA (116749797): NF-kappa-B inhibitor alpha [K04734]
  RELA (116758150): transcription factor p65 isoform X1 [K04735]
  IL6R (116748787): interleukin-6 receptor subunit alpha [K05055]
  IL6ST (116751175): interleukin-6 receptor subunit beta isoform X1 [K05060]
  IFNAR1 (116752564): interferon alpha/beta receptor 1 [K05130]
  116752781: interferon alpha/beta receptor 2-like isoform X1 [K05131]
  TLR3 (116746665): toll-like receptor 3 isoform X1 [K05401]
  TLR7 (116747688): toll-like receptor 7 isoform X1 [K05404]
  IL6 (116759822): interleukin-6 isoform X1 [K05405]
  IL12A (116753024): interleukin-12 subunit alpha isoform X1 [K05406]
  TBK1 (116760755): serine/threonine-protein kinase TBK1 isoform X1 [K05410; EC 2.7.11.10]
  IRF3 (116744395): interferon regulatory factor 3 isoform X1 [K05411]
  116755247: interferon alpha-1-like [K05414]
  116755466: interferon alpha-1-like [K05414]
  116755467: interferon alpha-1-like [K05414]
  116756115: interferon alpha-1-like [K05414]
  IFNB1 (116755914): interferon beta [K05415]
  CSF3 (116745666): granulocyte colony-stimulating factor isoform X1 [K05423]
  IL12B (116751765): interleukin-12 subunit beta [K05425]
  CSF2 (116751328): granulocyte-macrophage colony-stimulating factor [K05427]
  IL2 (116754231): interleukin-2 [K05429]
  SYK (116755719): tyrosine-protein kinase SYK isoform X1 [K05855; EC 2.7.10.2]
  PLCG2 (116744707): LOW QUALITY PROTEIN: 1-phosphatidylinositol 4,5-bisphosphate phosphodiesterase gamma-2 [K05859; EC 3.1.4.11]
  ADAM17 (116763969): LOW QUALITY PROTEIN: disintegrin and metalloproteinase domain-containing protein 17 [K06059; EC 3.4.24.86]
  116758807: low affinity immunoglobulin gamma Fc region receptor II-like isoform X1 [K06472]
  SELP (116762520): selectin, platelet [K06496]
  NRP1 (116746846): neuropilin-1 isoform X1 [K06724]
  IKBKB (116746707): inhibitor of nuclear factor kappa-B kinase subunit beta isoform X1 [K07209; EC 2.7.11.10]
  IKBKG (116747398): NF-kappa-B essential modulator isoform X1 [K07210]
  IKBKE (116743242): inhibitor of nuclear factor kappa-B kinase subunit epsilon isoform X1 [K07211; EC 2.7.11.10]
  HBEGF (116751582): proheparin-binding EGF-like growth factor [K08523]
  TMPRSS2 (116753557): transmembrane protease serine 2 [K09633; EC 3.4.21.122]
  ACE2 (116747656): angiotensin-converting enzyme 2 isoform X1 [K09708; EC 3.4.17.23]
  CXCL8 (116754649): interleukin-8 [K10030]
  TLR2 (116754202): toll-like receptor 2 [K10159]
  TLR4 (116755398): toll-like receptor 4 [K10160]
  TLR8 (116747689): toll-like receptor 8 [K10170]
  JAK1 (116756336): tyrosine-protein kinase JAK1 isoform X1 [K11217; EC 2.7.10.2]
  TYK2 (116751463): non-receptor tyrosine-protein kinase TYK2 isoform X1 [K11219; EC 2.7.10.2]
  STAT1 (116757187): signal transducer and activator of transcription 1-alpha/beta isoform X1 [K11220]
  STAT2 (116760219): signal transducer and activator of transcription 2 isoform X1 [K11221]
  ISG15 (116758010): ubiquitin-like protein ISG15 [K12159]
  IFIH1 (116756928): interferon-induced helicase C domain-containing protein 1 [K12647; EC 5.6.2.6]
  MAVS (116740220): mitochondrial antiviral-signaling protein isoform X1 [K12648]
  STING1 (116752236): stimulator of interferon genes protein isoform X1 [K12654]
  CXCL10 (116754435): C-X-C motif chemokine 10 [K12671]
  NLRP3 (116751498): NACHT, LRR and PYD domains-containing protein 3 isoform X1 [K12800]
  ADAR (116750910): double-stranded RNA-specific adenosine deaminase isoform X1 [K12968; EC 3.5.4.37]
  OAS2 (116765033): LOW QUALITY PROTEIN: 2'-5'-oligoadenylate synthase 2 [K14216; EC 2.7.7.84]
  116765154: LOW QUALITY PROTEIN: 2'-5'-oligoadenylate synthase 1-like [K14216; EC 2.7.7.84]
  116744937: C-C motif chemokine 2 [K14624]
  116752723: LOW QUALITY PROTEIN: interferon-induced GTP-binding protein Mx1-like [K14754]
  EIF2AK2 (116764650): interferon-induced, double-stranded RNA-activated protein kinase isoform X1 [K16195; EC 2.7.11.1]
  CGAS (116763806): cyclic GMP-AMP synthase [K17834; EC 2.7.7.86]
  PRKCB (116739537): protein kinase C beta type isoform X1 [K19662; EC 2.7.11.13]
  PRKCG (116743766): protein kinase C gamma type [K19663; EC 2.7.11.13]
  CYBB (116747281): cytochrome b-245 heavy chain isoform X1 [K21421; EC 1.-.-.-]

The pathway described above: Coronavirus disease - COVID-19 - Phocoena sinus (vaquita)
KEGG pathway psiu05171
Class: Human Diseases > Infectious disease: viral
